Cysteine and methionine metabolism - Kineococcus sp. DHX-1
KEGG pathway kih00270
Organism: Kineococcus sp. DHX-1
The steps and any description are KEGG's general ones. This genome's genes are matched to them by orthology.
Only part of this genome's gene assignments is listed here.
Class: Metabolism > Amino acid metabolism

[Reactions]
  L-Methionine => S-Adenosyl-L-methionine. Orthophosphate + Diphosphate + S-Adenosyl-L-methionine <=> ATP + L-Methionine + H2O (R00177, EC 2.5.1.6). Catalysed by S-adenosylmethionine synthetase: metK (ACFEMC_09185).
